Pathway: Non-homologous end-joining - Harpia harpyja (harpy eagle)
KEGG pathway hhar03450
Organism: Harpia harpyja (harpy eagle) (Eukaryotes > Animals > Birds > Accipitriformes)
Projected from a reference pathway through KEGG orthologs, so not all of it need apply to this organism.
Only part of this genome's gene assignments is listed here.
Class: Genetic Information Processing > Replication and repair

[Genes]
DNTT (128147533): (RefSeq) DNA nucleotidylexotransferase [K00977; EC 2.7.7.31]
POLL (128147032): (RefSeq) DNA polymerase lambda isoform X1 [K03512; EC 2.7.7.7, 4.2.99.-]
FEN1 (128153101): (RefSeq) flap endonuclease 1 [K04799; EC 3.1.-.-]
PRKDC (128142532): (RefSeq) DNA-dependent protein kinase catalytic subunit isoform X1 [K06642; EC 2.7.11.1]
LIG4 (128141105): (RefSeq) DNA ligase 4 [K10777; EC 6.5.1.1]
MRE11 (128153254): (RefSeq) double-strand break repair protein MRE11 isoform X1 [K10865]
RAD50 (128155126): (RefSeq) DNA repair protein RAD50 [K10866; EC 3.6.-.-]
XRCC6 (128142957): (RefSeq) X-ray repair cross-complementing protein 6 [K10884]
XRCC5 (128143942): (RefSeq) X-ray repair cross-complementing protein 5 isoform X1 [K10885]
XRCC4 (128136370): (RefSeq) DNA repair protein XRCC4 isoform X1 [K10886]
DCLRE1C (128142863): (RefSeq) protein artemis [K10887; EC 3.1.-.-]
NHEJ1 (128144427): (RefSeq) non-homologous end-joining factor 1 [K10980]
